catechol degradation to 2-hydroxypentadienoate II in Roseitalea porphyridii
Subsystem of Roseitalea-porphyridii (paromita98/RECONSTRUCTION-OF-GENOME-SCALE-METABOLIC-MODEL), a genome-scale metabolic model of Roseitalea porphyridii. It holds 7 reactions and 5 genes.

1. Catechol:oxygen 2,3-oxidoreductase(decyclizing) (rxn00587_c0), EC 1.13.11.2
   O2 + Catechol → H+ + 2-Hydroxymuconic semialdehyde  (cytosol)

2. 2-Hydroxymuconate semialdehyde:NAD+ 6-oxidoreductase (rxn01993_c0), EC 1.2.1.85
   H2O + NAD + 2-Hydroxymuconic semialdehyde ⇌ 2 H+ + NADH + 2-Hydroxymuconate  (cytosol)
   Genes: NZ_CP036532_1_1265319_1264015 or NZ_CP036532_1_2249264_2247795 or NZ_CP036532_1_3247791_3246301 or NZ_CP036532_1_3283739_3282312 or NZ_CP036532_1_577726_579150

3. 3-Methylcatechol:oxygen 2,3-oxidoreductase(decyclizing) (rxn02861_c0), EC 1.13.11.2
   O2 + 3-Methylcatechol → H+ + 2-Hydroxy-6-oxo-hept-2,4-dienoate  (cytosol)

4. 4-Methylcatechol:oxygen 2,3-oxidoreductase(decyclizing) (rxn03607_c0), EC 1.13.11.2
   O2 + 4-Methylcatechol → H+ + 2-Hydroxy-5-methyl-cis,cis-muconic semialdehyde  (cytosol)

5. rxn03704 (rxn03704_c0), EC 1.13.11.2
   O2 + 3-Vinylcatechol → H+ + 2-Hydroxy-6-oxoocta-2,4,7-trienoate  (cytosol)

6. rxn03706 (rxn03706_c0), EC 1.13.11.2
   O2 + 4-Chlorocatechol → H+ + 5-Chloro-2-hydroxymuconic semialdehyde  (cytosol)

7. 2,3-dihydroxybenzenesulfonate 2,3-dioxygenase (rxn07602_c0), EC 1.13.11.2
   H2O + O2 + 3-Sulfocatechol → 2 H+ + Sulfite + 2-Hydroxymuconate  (cytosol)